Lipoprotein biosynthesis (signal peptide cleavage) in Leptospira bandrabouensis

Class: Protein modification. Proteins placed by automatic annotation (unreviewed entries).

Other members. Genes: lspA (EHR08_14135, A0A6H3NPC5)
